# Aminobenzoate degradation - Loktanella salsilacus
KEGG pathway lsal00627
Organism: Loktanella salsilacus (Prokaryotes > Bacteria > Alphaproteobacteria > Loktanella)
Derived from the reference map by orthology, which does not show that the pathway is active here.
Class: Metabolism > Xenobiotics biodegradation and metabolism

## Reactions
  Benzonitrile => Benzoate. Benzonitrile + 2 H2O <=> Benzoate + Ammonia (R05591, EC 3.5.5.1). Catalysed by nitrilase: KBK07_17290.
  Benzamide => Benzoate. Benzamide + H2O <=> Benzoate + Ammonia (R05590, EC 3.5.1.4). Catalysed by amidase: KBK07_04265, KBK07_05650.
